MapMan bin: Protein homeostasis > proteolysis > metallopeptidase activities > aminopeptidase activities > M24-class methionyl aminopeptidase (MAP2)
Species: Lotus japonicus
Database: MapMan bin assignment (PLAZA 5.0)
Identifier: 19.4.5.6.2
Parent bin: Protein homeostasis > proteolysis > metallopeptidase activities > aminopeptidase activities

Genes assigned to this bin (1):
- Lj6g0020499
